One subsystem of AGORA2 Streptococcus lutetiensis ERR2230054, a genome-scale metabolic model of Streptococcus lutetiensis ERR2230054, version 2.01: 5 reactions and 7 genes.

reaction | equation | compartment | EC | gene rule | PMID
Arogenate dehydrogenase (NAD+) | L-Arogenate + Nicotinamide adenine dinucleotide <=> Carbon dioxide + Nicotinamide adenine dinucleotide - reduced + L-tyrosine | cytosol | 1.3.1.43 | ERR2230054.contigs.RAST.CDS.528 | -
Arogenate dehydrogenase (NADP+) | L-Arogenate + Nicotinamide adenine dinucleotide phosphate <=> Carbon dioxide + Nicotinamide adenine dinucleotide phosphate - reduced + L-tyrosine | cytosol | 1.3.1.78 | ERR2230054.contigs.RAST.CDS.528 | -
Tyrosine Transaminase | 2-Oxoglutarate + L-tyrosine <=> 3-(4-hydroxyphenyl)pyruvate + L-glutamate | cytosol | 2.6.1.1, 2.6.1.5, 2.6.1.57, 2.6.1.9 | (ERR2230054.contigs.RAST.CDS.2461 or ERR2230054.contigs.RAST.CDS.2294 or ERR2230054.contigs.RAST.CDS.1193) or ERR2230054.contigs.RAST.CDS.862 or (unknown gene and ERR2230054.contigs.RAST.CDS.2213) | -
prephenate dehydrogenase | Nicotinamide adenine dinucleotide + Prephenate => 3-(4-hydroxyphenyl)pyruvate + Carbon dioxide + Nicotinamide adenine dinucleotide - reduced | cytosol | 1.3.1.12 | ERR2230054.contigs.RAST.CDS.2329 | -
PrephenateNADP+ oxidoreductase(decarboxylating) | Nicotinamide adenine dinucleotide phosphate + Prephenate => 3-(4-hydroxyphenyl)pyruvate + Carbon dioxide + Nicotinamide adenine dinucleotide phosphate - reduced | cytosol | 1.3.1.13 | ERR2230054.contigs.RAST.CDS.2329 | -

Genes: ERR2230054.contigs.RAST.CDS.528, ERR2230054.contigs.RAST.CDS.2329, ERR2230054.contigs.RAST.CDS.2461, ERR2230054.contigs.RAST.CDS.2294, ERR2230054.contigs.RAST.CDS.1193, ERR2230054.contigs.RAST.CDS.862, ERR2230054.contigs.RAST.CDS.2213

Subsystem: Tyrosine metabolism